L-valine biosynthesis in Algoriphagus aquimarinus

Class: Amino-acid biosynthesis. Proteins placed by automatic annotation (unreviewed entries).

Sub-pathway: L-valine from pyruvate
Step 1 of 4: acetolactate synthase (EC 2.2.1.6). Genes: SAMN04489723_11292 (A0A1I1BGL7), SAMN04489723_11293 (A0A1I1BHD5)
  2 pyruvate + H(+) = (2S)-2-acetolactate + CO2 [RHEA:25249]
Step 3 of 4: dihydroxy-acid dehydratase (EC 4.2.1.9). Genes: ilvD (SAMN04489723_11291, A0A1I1BDP1)
  (2R)-2,3-dihydroxy-3-methylbutanoate = 3-methyl-2-oxobutanoate + H2O [RHEA:24809]
  (2R,3R)-2,3-dihydroxy-3-methylpentanoate = (S)-3-methyl-2-oxopentanoate + H2O [RHEA:27694]
Step 4 of 4: branched-chain-amino-acid transaminase (EC 2.6.1.42). Genes: SAMN04489723_1172 (A0A1I1BSM2)
  L-leucine + 2-oxoglutarate = 4-methyl-2-oxopentanoate + L-glutamate [RHEA:18321]
  L-valine + 2-oxoglutarate = 3-methyl-2-oxobutanoate + L-glutamate [RHEA:24813]
  L-isoleucine + 2-oxoglutarate = (S)-3-methyl-2-oxopentanoate + L-glutamate [RHEA:24801]

Not placed at a step:
Other members. Genes: SAMN04489723_11294 (A0A1I1BDT1)
